(R)-noradrenaline biosynthesis in Tauraco erythrolophus

Class: Catecholamine biosynthesis. Proteins placed by automatic annotation (unreviewed entries).

Sub-pathway: (R)-noradrenaline from dopamine
Step 1 of 1: dopamine beta-monooxygenase (EC 1.14.17.1). Genes: N340_01630 (A0A093CGY1)
  dopamine + 2 L-ascorbate + O2 = (R)-noradrenaline + 2 monodehydro-L-ascorbate radical + H2O [RHEA:19117]
